Hypericibacter-adhaerens (paromita98/RECONSTRUCTION-OF-GENOME-SCALE-METABOLIC-MODEL): L-lactaldehyde degradation (anaerobic)
Organism: Hypericibacter adhaerens
4 reactions.

1. 1,2-Ethanediol:NAD+ oxidoreductase, EC 1.1.1.77
   NAD + 1,2-Ethanediol <-> H+ + NADH + Glycolaldehyde  (cytosol)

2. Propane-1,2-diol:NAD+ oxidoreductase, EC 1.1.1.77
   NAD + 1,2-Propanediol <-> H+ + NADH + L-Lactaldehyde  (cytosol)

3. (S)-Propane-1,2-diol:NAD+ oxidoreductase, EC 1.1.1.77
   NAD + (2S)-propane-1,2-diol <-> H+ + NADH + L-Lactaldehyde  (cytosol)

4. (R)-Propane-1,2-diol:NAD+ oxidoreductase, EC 1.1.1.77
   NAD + (R)-1,2-Propanediol <-> H+ + NADH + D-Lactaldehyde  (cytosol)